Phenylacetate degradation in Agromyces agglutinans

Class: Aromatic compound metabolism. Proteins placed by automatic annotation (unreviewed entries).

Member: phenylacetate--CoA ligase (EC 6.2.1.30). Genes: paaF (GE115_05820, A0A6I2F556)
  2-phenylacetate + ATP + CoA = phenylacetyl-CoA + AMP + diphosphate [RHEA:20956]
